L-alanine degradation via dehydrogenase pathway in Intrasporangium chromatireducens Q5-1

Class: Amino-acid degradation. Proteins placed by automatic annotation (unreviewed entries).

Sub-pathway: NH(3) and pyruvate from L-alanine
Step 1 of 1: alanine dehydrogenase (EC 1.4.1.1). Genes: N864_17980 (W9GKW6)
  L-alanine + NAD(+) + H2O = pyruvate + NH4(+) + NADH + H(+) [RHEA:18405]
